Pyrimidine biosynthesis in Luteibacter rhizovicinus DSM 16549 LJ96

Genome GCF_001887595.1 (Gammaproteobacteria); 9 of 10 orthologous groups present.

- PyrB, Asparta (COG0540; Hte carbamoyltransferase, catalytic subunit): BJI69_RS01795 (WP_046968460.1, 308 aa)
- AllB, Dihydroorotase (COG0044; EC 3.5.2.3): BJI69_RS00725 (WP_046978932.1, 445 aa)
  (S)-dihydroorotate + H2O = N-carbamoyl-L-aspartate + H(+)
- PyrD, Dihydroorotate dehydrogenase (COG0167; EC 1.3.5.2): BJI69_RS01275 (WP_046969644.1, 342 aa)
  (S)-dihydroorotate + a quinone = orotate + a quinol
- PyrE, Orotate phosphoribosyltransferase (COG0461; EC 2.4.2.10): BJI69_RS08550 (WP_046969697.1, 215 aa)
  orotidine 5'-phosphate + diphosphate = orotate + 5-phospho-alpha-D-ribose 1-diphosphate
- PyrF, Orotidine-5'-phosphate decarboxylase (COG0284; EC 4.1.1.23): BJI69_RS03015 (WP_046969475.1, 270 aa)
  orotidine 5'-phosphate + H(+) = UMP + CO2
- Adk, Adenylate kinase (COG0563; EC 2.7.4.3): BJI69_RS10080 (WP_046969531.1, 194 aa)
  AMP + ATP = 2 ADP
- PyrH, Uridylate kinase (COG0528; EC 2.7.4.22): BJI69_RS02270 (WP_046968675.1, 240 aa)
  UMP + ATP = UDP + ADP
- Ndk, Nucleoside diphosphate kinase (COG0105; EC 2.7.4.6): BJI69_RS18895 (WP_046969051.1, 141 aa)
  (1) a ribonucleoside 5'-diphosphate + ATP = a ribonucleoside 5'-triphosphate + ADP. (2) a 2'-deoxyribonucleoside 5'-diphosphate + ATP = a 2'-deoxyribonucleoside 5'-triphosphate + ADP
- PyrG, CTP synthase (UTP-ammonia lyase) (COG0504; EC 6.3.4.2): BJI69_RS00205 (WP_046967323.1, 559 aa)
  UTP + L-glutamine + ATP + H2O = CTP + L-glutamate + ADP + phosphate + 2 H(+)
Not found in this genome: PyrC (COG0418)
